Pathway: Cobalamin transport and metabolism - Thermomonospora curvata
KEGG pathway tcu04980
Organism: Thermomonospora curvata (Prokaryotes > Bacteria > Actinomycetota > Thermomonospora)
Derived from the reference map by orthology, which does not show that the pathway is active here.
Class: Organismal Systems > Digestive system

Interactions and regulation (reference wiring, genes placed by orthology)
  Tcur_3911 [MMAB] activates Cob(II)alamin by binding.
  Cobamide coenzyme activates Tcur_2505 [MUT]/Tcur_2506 [MUT].
  Cobamide coenzyme binds Tcur_2504 [MMAA].
  Tcur_2504 [MMAA] binds Tcur_2505 [MUT]/Tcur_2506 [MUT].

Genes
  Tcur_3911: ATP/cobalamin adenosyltransferase [K00798; EC 2.5.1.17]
  Tcur_2504: LAO/AO transport system ATPase [K07588; EC 3.6.5.-]
  Tcur_2505: methylmalonyl-CoA mutase, large subunit [K01847; EC 5.4.99.2]
  Tcur_2506: Methylmalonyl-CoA mutase [K01847; EC 5.4.99.2]
  Tcur_2292: methionine synthase [K00548; EC 2.1.1.13]
